One subsystem of AGORA2 Bacillus smithii 7 3 47FAA, a genome-scale metabolic model of Bacillus smithii 7 3 47FAA, version 2.01: 12 reactions and 12 genes.

1. ATP phosphoribosyltransferase, EC 2.4.2.17
   ATP + 5-Phospho-alpha-D-ribose 1-diphosphate => Diphosphate + 1-(5-Phosphoribosyl)-ATP  (cytosol)
   Genes: HMPREF1015_RS05630 or (HMPREF1015_RS05635 and unknown gene)

2. phosphoribosyl-ATP pyrophosphatase, EC 3.6.1.31
   Water + 1-(5-Phosphoribosyl)-ATP => proton + Diphosphate + 1-(5-Phosphoribosyl)-AMP  (cytosol)
   Genes: HMPREF1015_RS05600 and HMPREF1015_RS05600

3. phosphoribosyl-AMP cyclohydrolase, EC 3.5.4.19
   Water + 1-(5-Phosphoribosyl)-AMP => 1-(5-Phosphoribosyl)-5-[(5-phosphoribosylamino)methylideneamino]imidazole-4-carboxamide  (cytosol)
   Genes: HMPREF1015_RS05600 and HMPREF1015_RS05600

4. 1-(5-phosphoribosyl)-5-[(5-phosphoribosylamino)methylideneamino)imidazole-4-carboxamide isomerase, EC 5.3.1.16
   1-(5-Phosphoribosyl)-5-[(5-phosphoribosylamino)methylideneamino]imidazole-4-carboxamide <=> 5-[(5-phospho-1-deoxyribulos-1-ylamino)methylideneamino]-1-(5-phosphoribosyl)imidazole-4-carboxamide  (cytosol)
   Genes: HMPREF1015_RS05610

5. Imidazole-glycerol-3-phosphate synthase, EC 2.4.2.-
   L-glutamine + 5-[(5-phospho-1-deoxyribulos-1-ylamino)methylideneamino]-1-(5-phosphoribosyl)imidazole-4-carboxamide => 5-Amino-1-(5-Phospho-D-ribosyl)imidazole-4-carboxamide + D-erythro-1-(Imidazol-4-yl)glycerol 3-phosphate + L-glutamate + proton  (cytosol)
   Genes: HMPREF1015_RS05605 and HMPREF1015_RS05615

6. imidazoleglycerol-phosphate dehydratase, EC 4.2.1.19
   D-erythro-1-(Imidazol-4-yl)glycerol 3-phosphate => Water + 3-(Imidazol-4-yl)-2-oxopropyl phosphate  (cytosol)
   Genes: HMPREF1015_RS05620

7. Histidinol-phosphate aminotransferase (EC 2.6.1.9)
   2-Oxoglutarate + L-Histidinol phosphate <=> L-glutamate + 3-(Imidazol-4-yl)-2-oxopropyl phosphate  (cytosol)
   Genes: HMPREF1015_RS13210 and HMPREF1015_RS13210

8. histidinol-phosphatase, EC 3.1.3.15
   Water + L-Histidinol phosphate => L-Histidinol + hydrogenphosphate  (cytosol)
   Genes: HMPREF1015_RS15565

9. L-histidinol:NAD+ oxidoreductase
   L-Histidinol + Nicotinamide adenine dinucleotide <=> proton + L-Histidinal + Nicotinamide adenine dinucleotide - reduced  (cytosol)
   Genes: HMPREF1015_RS05625

10. L-histidinal:NAD+ oxidoreductase
   Water + L-Histidinal + Nicotinamide adenine dinucleotide => 2 proton + L-histidine + Nicotinamide adenine dinucleotide - reduced  (cytosol)
   Genes: HMPREF1015_RS05625

11. Imidazole Acetaldeyde Dehydrogenase, EC 1.2.1.3
   Water + imidazole-4-acetaldehyde + Nicotinamide adenine dinucleotide => 2 proton + imidazol-4-ylacetate + Nicotinamide adenine dinucleotide - reduced  (cytosol)
   Genes: HMPREF1015_RS11065

12. iad[c] amidohydrolase, EC 3.5.1.4
   Water + Indole-3-acetamide => indole-3-acetate + Ammonium  (cytosol)
   Genes: HMPREF1015_RS07840

Subsystem: Histidine metabolism